MapMan bin: Phytohormone action > signalling peptides > NCRP (non-cysteine-rich-peptide) category > TDL-peptide activity
Species: Quercus lobata
Database: MapMan bin assignment (PLAZA 5.0)
Identifier: 11.10.1.7
Parent bin: Phytohormone action > signalling peptides > NCRP (non-cysteine-rich-peptide) category
Child terms with annotated genes: Phytohormone action > signalling peptides > NCRP (non-cysteine-rich-peptide) category > TDL-peptide activity > TDL-precursor polypeptide (3); Phytohormone action > signalling peptides > NCRP (non-cysteine-rich-peptide) category > TDL-peptide activity > TDL-peptide receptor (EMS1/MSP1) (1)

Phytohormone action > signalling peptides > NCRP (non-cysteine-rich-peptide) category > TDL-peptide activity > TDL-precursor polypeptide (3):
LOC115950026 LOC115950815 LOC115965813

Phytohormone action > signalling peptides > NCRP (non-cysteine-rich-peptide) category > TDL-peptide activity > TDL-peptide receptor (EMS1/MSP1) (1):
EMS1
